A KEGG organism pathway
Organism: Neorickettsia risticii (Prokaryotes > Bacteria > Alphaproteobacteria > Neorickettsia)
Derived from the reference map by orthology, which does not show that the pathway is active here.

Genes:
* NRI_0122: ribonuclease, Rne/Rng family [K08300; EC 3.1.26.12]
* eno (NRI_0707): phosphopyruvate hydratase [K01689; EC 4.2.1.11]
* NRI_0056: polyribonucleotide nucleotidyltransferase [K00962; EC 2.7.7.8]
* rho (NRI_0067): transcription termination factor Rho [K03628]
* NRI_0800: metallo-beta-lactamase family, beta-casp subfamily [K12574; EC 3.1.-.-]
* dnaK (NRI_0017): chaperone protein DnaK [K04043]
* groL (NRI_0614): chaperonin GroL [K04077; EC 5.6.1.7]
* pcnB (NRI_0619): poly A polymerase family protein [K00970; EC 2.7.7.19]

This pathway is RNA degradation - Neorickettsia risticii.
KEGG pathway nri03018
Class: Genetic Information Processing > Folding, sorting and degradation

The correct processing, quality control and turnover of cellular RNA molecules are critical to many aspects in the expression of genetic information. In eukaryotes, two major pathways of mRNA decay exist and both pathways are initiated by poly(A) shortening of the mRNA. In the 5' to 3' pathway, this is followed by decapping which then permits the 5' to 3' exonucleolytic degradation of transcripts. In the 3' to 5' pathway, the exosome, a large multisubunit complex, plays a key role. The exosome exists in archaeal cells, too. In bacteria, endoribonuclease E, a key enzyme involved in RNA decay and processing, organizes a protein complex called degradosome. RNase E or R interacts with the phosphate-dependent exoribonuclease polynucleotide phosphorylase, DEAD-box helicases, and additional factors in the RNA-degrading complex.
